Glutathione metabolism - Amycolatopsis cynarae
KEGG pathway acyn00480
Organism: Amycolatopsis cynarae (Prokaryotes > Bacteria > Actinomycetota > Amycolatopsis)
The steps and any description are KEGG's general ones. This genome's genes are matched to them by orthology.
Only part of this genome's gene assignments is listed here.
Class: Metabolism > Metabolism of other amino acids

[Reactions]
L-Glutamate => gamma-L-Glutamyl-L-cysteine. ATP + L-Glutamate + L-Cysteine <=> ADP + Orthophosphate + gamma-L-Glutamyl-L-cysteine (R00894, EC 6.3.2.2). Catalysed by glutamate---cysteine ligase: egtA (ORV05_20295).
Cys-Gly => Glycine + L-Cysteine. Cys-Gly + H2O <=> L-Cysteine + Glycine (R00899, EC 3.4.11.2). Catalysed by aminopeptidase N: pepN (ORV05_24655).
R-S-Cysteinylglycine => S-Substituted L-cysteine + Glycine. R-S-Cysteinylglycine + H2O <=> S-Substituted L-cysteine + Glycine (R04951, EC 3.4.11.2). Catalysed by aminopeptidase N: pepN.
NADP+ => NADPH. 6-Phospho-D-gluconate + NADP+ <=> D-Ribulose 5-phosphate + CO2 + NADPH + H+ (R01528, EC 1.1.1.44). Catalysed by 6-phosphogluconate dehydrogenase: gnd (ORV05_32830), gndA (ORV05_34995).
NADP+ => NADPH. beta-D-Glucose 6-phosphate + NADP+ <=> D-Glucono-1,5-lactone 6-phosphate + NADPH + H+ (R02736, EC 1.1.1.363, 1.1.1.49). Catalysed by glucose-6-phosphate 1-dehydrogenase: zwf (ORV05_08870), zwf (ORV05_18605).
